Organism: Homo sapiens

Components:
1. TPM3 (Tropomyosin alpha-3 chain, UniProt P06753)
2. TPM1 (Tropomyosin alpha-1 chain, UniProt P09493)
3. CROCC (Rootletin, UniProt Q5TZA2)

hu.MAP: huMAP3_08088.1
Evidence: machine learning method evidence used in automatic assertion (ECO:0008004)

Complex: Predicted complex CROCC-TPM1-TPM3
Complex Portal accession: CPX-20310